Organism: Brassica napus
Source: MapMan bin assignment (PLAZA 5.0)

Genes assigned to this bin (8):
A05p26850, A07p42340, A08p05010, A08p05170, C06p02680, C07p18790, C08p05410, C09p47960

MapMan bin: RNA processing > RNA modification > adenosine deamination > TAD2-TAD3 tRNA adenosine deaminase complex > component TAD2
Identifier: 16.5.1.2.1
Parent bin: RNA processing > RNA modification > adenosine deamination > TAD2-TAD3 tRNA adenosine deaminase complex
